Protein biosynthesis > translation elongation > eEF5 poly-P/G elongation factor activity
Selaginella moellendorffii, MapMan bin assignment (PLAZA 5.0)

Identifier: 17.5.3
Parent bin: Protein biosynthesis > translation elongation
Child terms with annotated genes: Protein biosynthesis > translation elongation > eEF5 poly-P/G elongation factor activity > poly-P/G elongation factor (eEF5/eIF5A) (1); Protein biosynthesis > translation elongation > eEF5 poly-P/G elongation factor activity > regulatory eEF5 hypusination (2)

Protein biosynthesis > translation elongation > eEF5 poly-P/G elongation factor activity > poly-P/G elongation factor (eEF5/eIF5A) (1):
- SMO356G0352

Protein biosynthesis > translation elongation > eEF5 poly-P/G elongation factor activity > regulatory eEF5 hypusination (2):
SMO304G0012 SMO337G0022
